Dimethylallyl diphosphate biosynthesis in Salinimonas marina

Class: Isoprenoid biosynthesis. Proteins placed by automatic annotation (unreviewed entries).

Sub-pathway: dimethylallyl diphosphate from (2E)-4-hydroxy-3-methylbutenyl diphosphate
Step 1 of 1: 4-hydroxy-3-methylbut-2-enyl diphosphate reductase (EC 1.17.7.4). Genes: ispH (IT774_04810, A0A7S9DZF9)
  isopentenyl diphosphate + 2 oxidized [2Fe-2S]-[ferredoxin] + H2O = (2E)-4-hydroxy-3-methylbut-2-enyl diphosphate + 2 reduced [2Fe-2S]-[ferredoxin] + 2 H(+) [RHEA:24488]
  dimethylallyl diphosphate + 2 oxidized [2Fe-2S]-[ferredoxin] + H2O = (2E)-4-hydroxy-3-methylbut-2-enyl diphosphate + 2 reduced [2Fe-2S]-[ferredoxin] + 2 H(+) [RHEA:24825]
